Ribosome 30S subunit in Natronomonas pharaonis DSM 2160

Genome GCF_000026045.1 (Euryarchaeota); 15 of 21 orthologous groups present.

- RpsB, Ribosomal protein S2 (COG0052): NP_RS07040 (WP_011323140.1, 277 aa)
- RpsC, Ribosomal protein S3 (COG0092): NP_RS11995 (WP_011324136.1, 305 aa)
- RpsD, Ribosomal protein S4 or related protein (COG0522): NP_RS06990 (WP_011323131.1, 174 aa)
- RpsE, Ribosomal protein S5 (COG0098): NP_RS12065 (WP_011324150.1, 211 aa)
- RpsG, Ribosomal protein S7 (COG0049): NP_RS00310 (WP_011321792.1, 203 aa)
- RpsH, Ribosomal protein S8 (COG0096): NP_RS12040 (WP_011324145.1, 130 aa)
- RpsI, Ribosomal protein S9 (COG0103): NP_RS07020 (WP_011323136.1, 132 aa)
- RpsJ, Ribosomal protein S10 (COG0051): NP_RS00770 (WP_011321882.1, 102 aa), NP_RS10115 (WP_011323752.1, 109 aa)
- RpsK, Ribosomal protein S11 (COG0100): NP_RS06995 (WP_011323132.1, 127 aa)
- RpsL, Ribosomal protein S12 (COG0048): NP_RS00305 (WP_011321791.1, 142 aa)
- RpsM, Ribosomal protein S13 (COG0099): NP_RS06985 (WP_011323130.1, 170 aa)
- RpsN, Ribosomal protein S14 (COG0199): NP_RS04400 (WP_011322608.1, 49 aa), NP_RS12035 (WP_011324144.1, 56 aa)
- RpsO, Ribosomal protein S15P/S13E (COG0184): NP_RS07940 (WP_011323315.1, 154 aa)
- RpsQ, Ribosomal protein S17 (COG0186): NP_RS12010 (WP_011324139.1, 114 aa)
- RpsS, Ribosomal protein S19 (COG0185): NP_RS11985 (WP_011324134.1, 140 aa)
Not found in this genome: RpsA (COG0539), RpsF (COG0360), RpsP (COG0228), RpsR (COG0238), RpsT (COG0268), RpsU (COG0828)
